Phenylalanine metabolism in Aeromonas hydrophila RB AH
Subsystem of AGORA2 Aeromonas hydrophila RB AH, a genome-scale metabolic model of Aeromonas hydrophila RB AH, version 2.01. It holds 14 reactions and 16 genes.

1. 3-deoxy-D-arabino-heptulosonate 7-phosphate synthetase, EC 4.1.2.15
   D-Erythrose 4-phosphate + H2O + Phosphoenolpyruvate → 2-Dehydro-3-deoxy-D-arabino-heptonate 7-phosphate + phosphate  (cytosol)
   Genes: (Aeromonas_hydrophila_RB_AH__.RAST.CDS.2329 or Aeromonas_hydrophila_RB_AH__.RAST.CDS.1883 or Aeromonas_hydrophila_RB_AH__.RAST.CDS.827 or Aeromonas_hydrophila_RB_AH__.RAST.CDS.569) and unknown genes
   MetaNetX MNXR1486

2. 3-dehydroquinate synthase, EC 4.2.3.4
   2-Dehydro-3-deoxy-D-arabino-heptonate 7-phosphate → 3-Dehydroquinate + phosphate  (cytosol)
   Genes: Aeromonas_hydrophila_RB_AH__.RAST.CDS.364
   MetaNetX MNXR1594

3. 3-dehydroquinate dehydratase, irreversible, EC 4.2.1.10
   3-Dehydroquinate → 3-Dehydroshikimate + H2O  (cytosol)
   Genes: Aeromonas_hydrophila_RB_AH__.RAST.CDS.196
   MetaNetX MNXR55233

4. shikimate dehydrogenase, EC 1.1.1.25
   3-Dehydroshikimate + H+ + NADPH ⇌ NADP+ + Shikimate  (cytosol)
   Genes: Aeromonas_hydrophila_RB_AH__.RAST.CDS.4265
   MetaNetX MNXR55917

5. shikimate kinase, EC 2.7.1.71
   ATP + Shikimate → ADP + H+ + Shikimate 5-phosphate  (cytosol)
   Genes: Aeromonas_hydrophila_RB_AH__.RAST.CDS.363
   MetaNetX MNXR4842

6. 3-phosphoshikimate 1-carboxyvinyltransferase, EC 2.5.1.19
   Phosphoenolpyruvate + Shikimate 5-phosphate ⇌ 5-O-(1-Carboxyvinyl)-3-phosphoshikimate + phosphate  (cytosol)
   Genes: Aeromonas_hydrophila_RB_AH__.RAST.CDS.1884
   MetaNetX MNXR4464

7. chorismate synthase, EC 4.2.3.5
   5-O-(1-Carboxyvinyl)-3-phosphoshikimate → chorismate + phosphate  (cytosol)
   Genes: Aeromonas_hydrophila_RB_AH__.RAST.CDS.1474
   MetaNetX MNXR1160

8. chorismate mutase, EC 5.4.99.5
   chorismate → Prephenate  (cytosol)
   MetaNetX MNXR1159

9. L-arogenate:2-oxoglutarate aminotransferase, EC 2.6.1.57
   L-Arogenate + Oxaloacetate ⇌ L-aspartate + Prephenate  (cytosol)
   Genes: Aeromonas_hydrophila_RB_AH__.RAST.CDS.784 or Aeromonas_hydrophila_RB_AH__.RAST.CDS.3448
   MetaNetX MNXR8691

10. prephenate dehydratase, EC 4.2.1.51
   H+ + Prephenate → CO2 + H2O + keto-phenylpyruvate  (cytosol)
   Genes: Aeromonas_hydrophila_RB_AH__.RAST.CDS.2968
   MetaNetX MNXR4404

11. Phenylalanine Transaminase, EC 2.6.1.1, 2.6.1.42, 2.6.1.5, 2.6.1.57, 2.6.1.58, 2.6.1.9
   2-Oxoglutarate + L-phenylalanine ⇌ L-glutamate + keto-phenylpyruvate  (cytosol)
   Genes: (Aeromonas_hydrophila_RB_AH__.RAST.CDS.784 or Aeromonas_hydrophila_RB_AH__.RAST.CDS.3448) or (Aeromonas_hydrophila_RB_AH__.RAST.CDS.1702 and unknown gene)
   Rhea 25155; KEGG R00694; MetaNetX MNXR102631

12. Phenylpyruvate:Oxygen Oxidoreductase (Hydroxylating, Decarboxylating), EC 1.13.11.27
   O2 + keto-phenylpyruvate → 2-Hydroxyphenylacetate + CO2  (cytosol)
   Genes: Aeromonas_hydrophila_RB_AH__.RAST.CDS.2172
   Rhea 31110; KEGG R01372; MetaNetX MNXR103126

13. L-Phenylalanine,tetrahydrobiopterin:oxygen oxidoreductase, EC 1.14.16.1
   O2 + L-phenylalanine + 5,6,7,8-tetrahydrobiopterin → 6,7-dihydrobiopterin + H2O + L-tyrosine  (cytosol)
   Genes: Aeromonas_hydrophila_RB_AH__.RAST.CDS.1232
   MetaNetX MNXR83662

14. L-Phenylalanine, Tetrahydrobiopterin:Oxygen Oxidoreductase (4-Hydroxylating)
   O2 + L-phenylalanine + 5,6,7,8-tetrahydrobiopterin → 4a-hydroxytetrahydrobiopterin + L-tyrosine  (cytosol)
   Genes: Aeromonas_hydrophila_RB_AH__.RAST.CDS.1232
   Rhea 15904; KEGG R01518; MetaNetX MNXR102633

Genes: Aeromonas_hydrophila_RB_AH__.RAST.CDS.1474, Aeromonas_hydrophila_RB_AH__.RAST.CDS.2329, Aeromonas_hydrophila_RB_AH__.RAST.CDS.1883, Aeromonas_hydrophila_RB_AH__.RAST.CDS.827, Aeromonas_hydrophila_RB_AH__.RAST.CDS.569, Aeromonas_hydrophila_RB_AH__.RAST.CDS.364, Aeromonas_hydrophila_RB_AH__.RAST.CDS.196, Aeromonas_hydrophila_RB_AH__.RAST.CDS.784, Aeromonas_hydrophila_RB_AH__.RAST.CDS.3448, Aeromonas_hydrophila_RB_AH__.RAST.CDS.1232, Aeromonas_hydrophila_RB_AH__.RAST.CDS.1702, Aeromonas_hydrophila_RB_AH__.RAST.CDS.2968, Aeromonas_hydrophila_RB_AH__.RAST.CDS.2172, Aeromonas_hydrophila_RB_AH__.RAST.CDS.1884, Aeromonas_hydrophila_RB_AH__.RAST.CDS.4265, Aeromonas_hydrophila_RB_AH__.RAST.CDS.363